Protein lipoylation via endogenous pathway in Caulobacter mirabilis

Class: Protein modification. Proteins placed by automatic annotation (unreviewed entries).

Sub-pathway: protein N(6)-(lipoyl)lysine from octanoyl-[acyl-carrier-protein]
Step 1 of 2: lipoyl(octanoyl) transferase (EC 2.3.1.181). Genes: lipB (CSW64_09400, A0A2D2AX79)
  octanoyl-[ACP] + L-lysyl-[protein] = N(6)-octanoyl-L-lysyl-[protein] + holo-[ACP] + H(+) [RHEA:17665]
Step 2 of 2: lipoyl synthase (EC 2.8.1.8). Genes: lipA (CSW64_11525, A0A2D2AYD1)
  [[Fe-S] cluster scaffold protein carrying a second [4Fe-4S](2+) cluster] + N(6)-octanoyl-L-lysyl-[protein] + 2 oxidized [2Fe-2S]-[ferredoxin] + 2 S-adenosyl-L-methionine + 4 H(+) = [[Fe-S] cluster scaffold protein] + N(6)-[(R)-dihydrolipoyl]-L-lysyl-[protein] + 4 Fe(3+) + 2 hydrogen sulfide + 2 5'-deoxyadenosine + 2 L-methionine + 2 reduced [2Fe-2S]-[ferredoxin] [RHEA:16585]
